DUMP biosynthesis in Kocuria subflava

Class: Pyrimidine metabolism. Proteins placed by automatic annotation (unreviewed entries).

Sub-pathway: dUMP from dCTP
Step 1 of 1: dCTP deaminase (dUMP-forming) (EC 3.5.4.30). Genes: dcd (GTW58_01130, A0A846TP31)
  dCTP + 2 H2O = dUMP + NH4(+) + diphosphate [RHEA:19205]

Sub-pathway: dUMP from dCTP (dUTP route)
Step 2 of 2: dUTP diphosphatase (EC 3.6.1.23). Genes: dut (GTW58_02995, A0A846TT25)
  dUTP + H2O = dUMP + diphosphate + H(+) [RHEA:10248]
